Aminobenzoate degradation in unclassified Barnesiellaceae (metagenomic species pangenome msp_0702)
Subsystem of Gut microbiome atlas model msp_0702, a genome-scale metabolic model of unclassified Barnesiellaceae (metagenomic species pangenome msp_0702). It holds 4 reactions.
The model file names no subsystems; reactions are grouped by the subsystem or pathway that their identifiers have in BiGG, VMH, KEGG or MetaCyc, so a group may be only a fragment of its pathway.

1. 4-Hydroxybenzoate carboxy-lyase (rxn00921), EC 4.1.1.61
   H+ + 4-Hydroxybenzoate -> CO2 + Phenol  (cytosol)

2. 4-Nitrophenyl phosphate phosphohydrolase (rxn02166), EC 3.1.3.1, 3.1.3.2, 3.1.3.41
   H2O + 4-Nitrophenyl phosphate -> Phosphate + H+ + PNP  (cytosol)

3. NADPH:p-benzoquinone oxidoreductase (rxn03558), EC 1.6.5.6, 1.6.5.2
   NADPH + H+ + Chinone -> NADP + Quinol  (cytosol)

4. Acylamide aminohydrolase (rxn03869), EC 3.5.1.4
   H2O + Benzamide -> NH3 + Benzoate  (cytosol)